Phospholipid metabolism in Alishewanella jeotgali KCTC 22429

Class: Lipid metabolism. Proteins placed by automatic annotation (unreviewed entries).

Member: acyl phosphate:glycerol-3-phosphate acyltransferase (EC 2.3.1.275). Genes: plsY (AJE_11849, H3ZG73)
  an acyl phosphate + sn-glycerol 3-phosphate = a 1-acyl-sn-glycero-3-phosphate + phosphate [RHEA:34075]
Member: phosphate acyltransferase (EC 2.3.1.274). Genes: plsX (AJE_16964, H3ZJ25)
  a fatty acyl-[ACP] + phosphate = an acyl phosphate + holo-[ACP] [RHEA:42292]
